Gorai.004G161100 targets
Gossypium raimondii, PlantRegMap

Method: promoter scan with the factor's binding motif, no further support

Genes with the motif in their promoter (1321):
Gorai.001G000800, Gorai.001G001900, Gorai.001G003400, Gorai.001G005600, Gorai.001G008200, Gorai.001G010700, Gorai.001G020600, Gorai.001G022100, Gorai.001G026100, Gorai.001G026200, Gorai.001G026900, Gorai.001G032400, Gorai.001G032800, Gorai.001G041100, Gorai.001G042100, Gorai.001G046200, Gorai.001G056700, Gorai.001G061000, Gorai.001G061400, Gorai.001G067000, Gorai.001G069600, Gorai.001G070300, Gorai.001G071800, Gorai.001G073300, Gorai.001G075700,
Gorai.001G076100, Gorai.001G078100, Gorai.001G079200, Gorai.001G080200, Gorai.001G085900, Gorai.001G097200, Gorai.001G097800, Gorai.001G099600, Gorai.001G101800, Gorai.001G101900, Gorai.001G107700, Gorai.001G112400, Gorai.001G117700, Gorai.001G119900, Gorai.001G128900, Gorai.001G130400, Gorai.001G130500, Gorai.001G131600, Gorai.001G142500, Gorai.001G149300, Gorai.001G150400, Gorai.001G156600, Gorai.001G157500, Gorai.001G160700, Gorai.001G161900,
Gorai.001G162000, Gorai.001G163000, Gorai.001G163300, Gorai.001G164600, Gorai.001G166300, Gorai.001G166400, Gorai.001G166500, Gorai.001G166600, Gorai.001G167300, Gorai.001G174800, Gorai.001G175000, Gorai.001G176500, Gorai.001G176600, Gorai.001G177500, Gorai.001G178700, Gorai.001G178900, Gorai.001G180900, Gorai.001G182600, Gorai.001G184000, Gorai.001G184300, Gorai.001G185300, Gorai.001G190300, Gorai.001G191800, Gorai.001G195700, Gorai.001G198200,
Gorai.001G202600, Gorai.001G208600, Gorai.001G212500, Gorai.001G214900, Gorai.001G223500, Gorai.001G223700, Gorai.001G224100, Gorai.001G227000, Gorai.001G233700, Gorai.001G235700, Gorai.001G239600, Gorai.001G241900, Gorai.001G244900, Gorai.001G248500, Gorai.001G248600, Gorai.001G249400, Gorai.001G250000, Gorai.001G250700, Gorai.001G252500, Gorai.001G252700, Gorai.001G252900, Gorai.001G253500, Gorai.001G255300, Gorai.001G259200, Gorai.001G259400,
Gorai.001G265100, Gorai.001G266200, Gorai.001G266500, Gorai.001G267200, Gorai.001G268400, Gorai.001G270400, Gorai.001G271200, Gorai.001G276300, Gorai.001G276600, Gorai.001G276800, Gorai.002G000100, Gorai.002G001600, Gorai.002G003600, Gorai.002G008500, Gorai.002G010600, Gorai.002G015200, Gorai.002G019700, Gorai.002G022600, Gorai.002G025400, Gorai.002G025500, Gorai.002G028000, Gorai.002G029900, Gorai.002G040100, Gorai.002G042400, Gorai.002G044100,
Gorai.002G047000, Gorai.002G052600, Gorai.002G059900, Gorai.002G060200, Gorai.002G060700, Gorai.002G062800, Gorai.002G065300, Gorai.002G065400, Gorai.002G065500, Gorai.002G067000, Gorai.002G069100, Gorai.002G073100, Gorai.002G073200, Gorai.002G076100, Gorai.002G076200, Gorai.002G077000, Gorai.002G084800, Gorai.002G092900, Gorai.002G093200, Gorai.002G098000, Gorai.002G100000, Gorai.002G102700, Gorai.002G109700, Gorai.002G111200, Gorai.002G111300,
Gorai.002G113500, Gorai.002G114500, Gorai.002G115500, Gorai.002G115600, Gorai.002G117200, Gorai.002G123200, Gorai.002G124300, Gorai.002G129400, Gorai.002G134200, Gorai.002G139200, Gorai.002G142800, Gorai.002G144100, Gorai.002G144900, Gorai.002G146500, Gorai.002G147100, Gorai.002G148100, Gorai.002G149300, Gorai.002G155300, Gorai.002G159400, Gorai.002G163100, Gorai.002G163300, Gorai.002G167000, Gorai.002G177200, Gorai.002G179000, Gorai.002G180400,
Gorai.002G181200, Gorai.002G182600, Gorai.002G182900, Gorai.002G183200, Gorai.002G183600, Gorai.002G185800, Gorai.002G186600, Gorai.002G190700, Gorai.002G193600, Gorai.002G197700, Gorai.002G213000, Gorai.002G213100, Gorai.002G213900, Gorai.002G215900, Gorai.002G219700, Gorai.002G220200, Gorai.002G223500, Gorai.002G223700, Gorai.002G227300, Gorai.002G228300, Gorai.002G236000, Gorai.002G236200, Gorai.002G238800, Gorai.002G240000, Gorai.002G240100,
Gorai.002G240700, Gorai.002G246200, Gorai.002G246800, Gorai.002G259000, Gorai.002G265500, Gorai.003G000200, Gorai.003G002600, Gorai.003G009300, Gorai.003G012400, Gorai.003G013000, Gorai.003G023100, Gorai.003G023900, Gorai.003G038400, Gorai.003G040500, Gorai.003G043500, Gorai.003G053400, Gorai.003G060800, Gorai.003G060900, Gorai.003G063900, Gorai.003G067100, Gorai.003G070700, Gorai.003G071600, Gorai.003G078400, Gorai.003G078800, Gorai.003G080700,
Gorai.003G087100, Gorai.003G088900, Gorai.003G091700, Gorai.003G094200, Gorai.003G096100, Gorai.003G096300, Gorai.003G103000, Gorai.003G104200, Gorai.003G105400, Gorai.003G112500, Gorai.003G117700, Gorai.003G119300, Gorai.003G122900, Gorai.003G134800, Gorai.003G135900, Gorai.003G136000, Gorai.003G136600, Gorai.003G139500, Gorai.003G140500, Gorai.003G141400, Gorai.003G141700, Gorai.003G142300, Gorai.003G150000, Gorai.003G163100, Gorai.003G169900,
Gorai.003G179300, Gorai.003G179400, Gorai.003G182200, Gorai.003G182500, Gorai.003G183500, Gorai.003G184600, Gorai.003G187300, Gorai.004G002100, Gorai.004G002700, Gorai.004G006000, Gorai.004G007800, Gorai.004G012700, Gorai.004G013200, Gorai.004G014500, Gorai.004G014900, Gorai.004G015900, Gorai.004G016000, Gorai.004G017200, Gorai.004G018900, Gorai.004G020200, Gorai.004G034600, Gorai.004G037900, Gorai.004G040100, Gorai.004G041400, Gorai.004G042500,
Gorai.004G047000, Gorai.004G047300, Gorai.004G056600, Gorai.004G056800, Gorai.004G061500, Gorai.004G066600, Gorai.004G070200, Gorai.004G071600, Gorai.004G080500, Gorai.004G080600, Gorai.004G081800, Gorai.004G082300, Gorai.004G084900, Gorai.004G087500, Gorai.004G092300, Gorai.004G095100, Gorai.004G097200, Gorai.004G102300, Gorai.004G102900, Gorai.004G106700, Gorai.004G106800, Gorai.004G107100, Gorai.004G109500, Gorai.004G109700, Gorai.004G111300,
Gorai.004G111400, Gorai.004G114200, Gorai.004G115400, Gorai.004G123600, Gorai.004G126200, Gorai.004G136600, Gorai.004G137800, Gorai.004G146300, Gorai.004G146700, Gorai.004G151200, Gorai.004G151800, Gorai.004G155500, Gorai.004G159100, Gorai.004G159400, Gorai.004G160200, Gorai.004G162900, Gorai.004G166100, Gorai.004G167700, Gorai.004G169200, Gorai.004G169800, Gorai.004G172200, Gorai.004G177300, Gorai.004G180400, Gorai.004G182600, Gorai.004G184400,
Gorai.004G186800, Gorai.004G189900, Gorai.004G191000, Gorai.004G192100, Gorai.004G198200, Gorai.004G202200, Gorai.004G203500, Gorai.004G204700, Gorai.004G207200, Gorai.004G209900, Gorai.004G214700, Gorai.004G217400, Gorai.004G217700, Gorai.004G221900, Gorai.004G228900, Gorai.004G239000, Gorai.004G239400, Gorai.004G241300, Gorai.004G243000, Gorai.004G243700, Gorai.004G243900, Gorai.004G247600, Gorai.004G250200, Gorai.004G255600, Gorai.004G256100,
Gorai.004G256300, Gorai.004G259200, Gorai.004G261500, Gorai.004G271600, Gorai.004G272500, Gorai.004G272900, Gorai.004G278400, Gorai.004G278700, Gorai.004G283200, Gorai.004G284600, Gorai.004G290800, Gorai.004G293600, Gorai.005G002100, Gorai.005G003300, Gorai.005G005300, Gorai.005G010800, Gorai.005G012600, Gorai.005G012700, Gorai.005G016400, Gorai.005G022400, Gorai.005G022800, Gorai.005G022900, Gorai.005G025200, Gorai.005G028500, Gorai.005G040000,
Gorai.005G040200, Gorai.005G040300, Gorai.005G043100, Gorai.005G044100, Gorai.005G047200, Gorai.005G052200, Gorai.005G052400, Gorai.005G055000, Gorai.005G055900, Gorai.005G065300, Gorai.005G068400, Gorai.005G068500, Gorai.005G071300, Gorai.005G071400, Gorai.005G080200, Gorai.005G082500, Gorai.005G088500, Gorai.005G091600, Gorai.005G093100, Gorai.005G093700, Gorai.005G095400, Gorai.005G096500, Gorai.005G098500, Gorai.005G099700, Gorai.005G100000,
Gorai.005G100300, Gorai.005G100500, Gorai.005G103200, Gorai.005G105900, Gorai.005G107500, Gorai.005G108400, Gorai.005G108500, Gorai.005G111300, Gorai.005G113300, Gorai.005G114600, Gorai.005G118900, Gorai.005G119000, Gorai.005G119400, Gorai.005G120100, Gorai.005G125900, Gorai.005G127800, Gorai.005G129600, Gorai.005G131000, Gorai.005G134700, Gorai.005G135500, Gorai.005G136800, Gorai.005G148500, Gorai.005G149700, Gorai.005G153100, Gorai.005G153500,
Gorai.005G156900, Gorai.005G159200, Gorai.005G163500, Gorai.005G167000, Gorai.005G174000, Gorai.005G175900, Gorai.005G178700, Gorai.005G178800, Gorai.005G179200, Gorai.005G185200, Gorai.005G185300, Gorai.005G192000, Gorai.005G193000, Gorai.005G193800, Gorai.005G194400, Gorai.005G197300, Gorai.005G198300, Gorai.005G200500, Gorai.005G201200, Gorai.005G202400, Gorai.005G209400, Gorai.005G212200, Gorai.005G213500, Gorai.005G220500, Gorai.005G221100,
Gorai.005G222400, Gorai.005G223100, Gorai.005G224600, Gorai.005G227100, Gorai.005G234300, Gorai.005G234400, Gorai.005G245600, Gorai.005G255900, Gorai.005G261900, Gorai.005G264700, Gorai.005G267900, Gorai.006G000700, Gorai.006G006000, Gorai.006G007100, Gorai.006G007800, Gorai.006G013600, Gorai.006G015400, Gorai.006G015700, Gorai.006G016100, Gorai.006G016200, Gorai.006G025500, Gorai.006G025900, Gorai.006G032400, Gorai.006G034800, Gorai.006G037800,
Gorai.006G039600, Gorai.006G041800, Gorai.006G043900, Gorai.006G045400, Gorai.006G051000, Gorai.006G052500, Gorai.006G053100, Gorai.006G055600, Gorai.006G066100, Gorai.006G073200, Gorai.006G076700, Gorai.006G079300, Gorai.006G085000, Gorai.006G097700, Gorai.006G098000, Gorai.006G098500, Gorai.006G099500, Gorai.006G099700, Gorai.006G100500, Gorai.006G105000, Gorai.006G106400, Gorai.006G112400, Gorai.006G116600, Gorai.006G122000, Gorai.006G122800,
Gorai.006G125500, Gorai.006G130400, Gorai.006G131000, Gorai.006G134200, Gorai.006G134800, Gorai.006G139300, Gorai.006G149800, Gorai.006G153400, Gorai.006G153500, Gorai.006G157300, Gorai.006G168900, Gorai.006G169700, Gorai.006G171600, Gorai.006G172700, Gorai.006G173600, Gorai.006G173800, Gorai.006G179200, Gorai.006G183600, Gorai.006G186200, Gorai.006G187100, Gorai.006G187400, Gorai.006G191600, Gorai.006G198900, Gorai.006G199500, Gorai.006G200400,
Gorai.006G200600, Gorai.006G201600, Gorai.006G202800, Gorai.006G203700, Gorai.006G207600, Gorai.006G208400, Gorai.006G211700, Gorai.006G213900, Gorai.006G214900, Gorai.006G215000, Gorai.006G217000, Gorai.006G219800, Gorai.006G220100, Gorai.006G222800, Gorai.006G225100, Gorai.006G227400, Gorai.006G234100, Gorai.006G241400, Gorai.006G255600, Gorai.006G264000, Gorai.006G267200, Gorai.006G269500, Gorai.006G270900, Gorai.007G006300, Gorai.007G008100,
Gorai.007G008500, Gorai.007G012000, Gorai.007G014300, Gorai.007G018700, Gorai.007G022100, Gorai.007G032700, Gorai.007G036400, Gorai.007G038000, Gorai.007G044300, Gorai.007G047800, Gorai.007G050600, Gorai.007G051900, Gorai.007G052100, Gorai.007G052200, Gorai.007G055600, Gorai.007G056700, Gorai.007G057900, Gorai.007G058500, Gorai.007G058600, Gorai.007G060100, Gorai.007G067700, Gorai.007G070100, Gorai.007G076200, Gorai.007G078500, Gorai.007G081200,
Gorai.007G083600, Gorai.007G090500, Gorai.007G092000, Gorai.007G092300, Gorai.007G092900, Gorai.007G094900, Gorai.007G096400, Gorai.007G096600, Gorai.007G098700, Gorai.007G100100, Gorai.007G106600, Gorai.007G110800, Gorai.007G111400, Gorai.007G114100, Gorai.007G114200, Gorai.007G116800, Gorai.007G117600, Gorai.007G120800, Gorai.007G127900, Gorai.007G134200, Gorai.007G137700, Gorai.007G138900, Gorai.007G141500, Gorai.007G143200, Gorai.007G143800,
Gorai.007G146000, Gorai.007G147900, Gorai.007G150100, Gorai.007G154000, Gorai.007G155100, Gorai.007G158800, Gorai.007G162100, Gorai.007G164200, Gorai.007G164300, Gorai.007G165100, Gorai.007G166300, Gorai.007G166500, Gorai.007G166600, Gorai.007G168600, Gorai.007G170900, Gorai.007G171900, Gorai.007G176400, Gorai.007G178500, Gorai.007G179000, Gorai.007G180300, Gorai.007G183300, Gorai.007G191100, Gorai.007G192400, Gorai.007G200500, Gorai.007G208900,
Gorai.007G209900, Gorai.007G211900, Gorai.007G217000, Gorai.007G217900, Gorai.007G223400, Gorai.007G224300, Gorai.007G230100, Gorai.007G231700, Gorai.007G233400, Gorai.007G233500, Gorai.007G234000, Gorai.007G241100, Gorai.007G248500, Gorai.007G250200, Gorai.007G262500, Gorai.007G265200, Gorai.007G266100, Gorai.007G267400, Gorai.007G278500, Gorai.007G283200, Gorai.007G285100, Gorai.007G291200, Gorai.007G291800, Gorai.007G293200, Gorai.007G295400,
Gorai.007G296000, Gorai.007G309600, Gorai.007G310200, Gorai.007G311200, Gorai.007G322500, Gorai.007G325300, Gorai.007G326200, Gorai.007G326900, Gorai.007G327500, Gorai.007G331900, Gorai.007G332000, Gorai.007G335000, Gorai.007G341100, Gorai.007G342300, Gorai.007G344500, Gorai.007G352400, Gorai.007G354000, Gorai.007G354700, Gorai.007G354800, Gorai.007G354900, Gorai.007G355200, Gorai.007G357600, Gorai.007G358300, Gorai.007G358500, Gorai.007G358800,
Gorai.007G359000, Gorai.007G359300, Gorai.007G360600, Gorai.007G362600, Gorai.007G370300, Gorai.007G370400, Gorai.007G371900, Gorai.007G373400, Gorai.007G374800, Gorai.007G375000, Gorai.007G375600, Gorai.007G376100, Gorai.008G000100, Gorai.008G000400, Gorai.008G004400, Gorai.008G005100, Gorai.008G011900, Gorai.008G015300, Gorai.008G015600, Gorai.008G017100, Gorai.008G018000, Gorai.008G018800, Gorai.008G021500, Gorai.008G021900, Gorai.008G022200,
Gorai.008G024700, Gorai.008G029000, Gorai.008G036300, Gorai.008G041100, Gorai.008G048800, Gorai.008G055800, Gorai.008G056000, Gorai.008G057800, Gorai.008G057900, Gorai.008G070000, Gorai.008G073000, Gorai.008G076000, Gorai.008G077300, Gorai.008G082200, Gorai.008G082300, Gorai.008G082800, Gorai.008G085000, Gorai.008G086600, Gorai.008G087100, Gorai.008G091300, Gorai.008G097000, Gorai.008G098800, Gorai.008G099200, Gorai.008G100200, Gorai.008G102200,
Gorai.008G103500, Gorai.008G108800, Gorai.008G108900, Gorai.008G111700, Gorai.008G117500, Gorai.008G119000, Gorai.008G123200, Gorai.008G124300, Gorai.008G125200, Gorai.008G129500, Gorai.008G132200, Gorai.008G135000, Gorai.008G136400, Gorai.008G150700, Gorai.008G153600, Gorai.008G161300, Gorai.008G161600, Gorai.008G167500, Gorai.008G169300, Gorai.008G169500, Gorai.008G170100, Gorai.008G172000, Gorai.008G173400, Gorai.008G175800, Gorai.008G178800,
Gorai.008G178900, Gorai.008G180400, Gorai.008G183200, Gorai.008G183300, Gorai.008G187900, Gorai.008G189800, Gorai.008G191200, Gorai.008G191400, Gorai.008G191500, Gorai.008G191700, Gorai.008G193000, Gorai.008G193900, Gorai.008G196100, Gorai.008G197200, Gorai.008G198300, Gorai.008G200800, Gorai.008G202200, Gorai.008G204000, Gorai.008G205200, Gorai.008G210200, Gorai.008G211800, Gorai.008G214000, Gorai.008G219100, Gorai.008G221900, Gorai.008G223700,
Gorai.008G225100, Gorai.008G236300, Gorai.008G238700, Gorai.008G243000, Gorai.008G245100, Gorai.008G247700, Gorai.008G248100, Gorai.008G252000, Gorai.008G254600, Gorai.008G256300, Gorai.008G258500, Gorai.008G261500, Gorai.008G263500, Gorai.008G268300, Gorai.008G270500, Gorai.008G280600, Gorai.008G283200, Gorai.008G295600, Gorai.008G298600, Gorai.009G007800, Gorai.009G015800, Gorai.009G019900, Gorai.009G023200, Gorai.009G023700, Gorai.009G025100,
Gorai.009G032100, Gorai.009G032200, Gorai.009G033600, Gorai.009G036700, Gorai.009G037700, Gorai.009G039200, Gorai.009G039500, Gorai.009G048600, Gorai.009G057300, Gorai.009G057900, Gorai.009G058100, Gorai.009G058200, Gorai.009G065100, Gorai.009G065300, Gorai.009G068800, Gorai.009G069200, Gorai.009G073700, Gorai.009G076500, Gorai.009G078900, Gorai.009G079600, Gorai.009G082500, Gorai.009G084700, Gorai.009G086300, Gorai.009G092600, Gorai.009G094900,
Gorai.009G096000, Gorai.009G098100, Gorai.009G101400, Gorai.009G104000, Gorai.009G104200, Gorai.009G106500, Gorai.009G111400, Gorai.009G113100, Gorai.009G113500, Gorai.009G121700, Gorai.009G134600, Gorai.009G135900, Gorai.009G140500, Gorai.009G144600, Gorai.009G144800, Gorai.009G147200, Gorai.009G148700, Gorai.009G149600, Gorai.009G155000, Gorai.009G162800, Gorai.009G165400, Gorai.009G168700, Gorai.009G170100, Gorai.009G170700, Gorai.009G172500,
Gorai.009G175600, Gorai.009G179100, Gorai.009G182000, Gorai.009G186500, Gorai.009G189700, Gorai.009G190900, Gorai.009G191500, Gorai.009G196700, Gorai.009G197300, Gorai.009G199400, Gorai.009G200000, Gorai.009G207900, Gorai.009G208400, Gorai.009G211100, Gorai.009G214000, Gorai.009G214100, Gorai.009G215400, Gorai.009G216100, Gorai.009G220200, Gorai.009G220300, Gorai.009G222400, Gorai.009G222500, Gorai.009G224000, Gorai.009G226700, Gorai.009G237000,
Gorai.009G238900, Gorai.009G239000, Gorai.009G240000, Gorai.009G241100, Gorai.009G241900, Gorai.009G242100, Gorai.009G242900, Gorai.009G245200, Gorai.009G248000, Gorai.009G249400, Gorai.009G266200, Gorai.009G267900, Gorai.009G269600, Gorai.009G270500, Gorai.009G270800, Gorai.009G279100, Gorai.009G281900, Gorai.009G286700, Gorai.009G293700, Gorai.009G305900, Gorai.009G309400, Gorai.009G310100, Gorai.009G310900, Gorai.009G311300, Gorai.009G313200,
Gorai.009G317000, Gorai.009G320100, Gorai.009G336400, Gorai.009G344000, Gorai.009G344700, Gorai.009G347400, Gorai.009G347500, Gorai.009G348500, Gorai.009G351200, Gorai.009G352700, Gorai.009G352900, Gorai.009G353600, Gorai.009G362700, Gorai.009G365000, Gorai.009G369800, Gorai.009G369900, Gorai.009G375200, Gorai.009G375400, Gorai.009G375700, Gorai.009G378300, Gorai.009G379200, Gorai.009G385400, Gorai.009G385600, Gorai.009G391800, Gorai.009G397100,
Gorai.009G398400, Gorai.009G401200, Gorai.009G402900, Gorai.009G406600, Gorai.009G407200, Gorai.009G411200, Gorai.009G411800, Gorai.009G412800, Gorai.009G414200, Gorai.009G416900, Gorai.009G419600, Gorai.009G421900, Gorai.009G422400, Gorai.009G422900, Gorai.009G424300, Gorai.009G425900, Gorai.009G431000, Gorai.009G436300, Gorai.009G438800, Gorai.009G442400, Gorai.009G444900, Gorai.009G452500, Gorai.009G453600, Gorai.010G000300, Gorai.010G001000,
Gorai.010G001800, Gorai.010G004300, Gorai.010G016400, Gorai.010G016500, Gorai.010G017100, Gorai.010G017500, Gorai.010G023800, Gorai.010G027200, Gorai.010G030300, Gorai.010G034800, Gorai.010G036900, Gorai.010G043300, Gorai.010G048300, Gorai.010G049700, Gorai.010G049800, Gorai.010G054000, Gorai.010G054400, Gorai.010G060200, Gorai.010G062800, Gorai.010G064100, Gorai.010G066300, Gorai.010G067700, Gorai.010G069100, Gorai.010G071900, Gorai.010G076600,
Gorai.010G079600, Gorai.010G081400, Gorai.010G081500, Gorai.010G086200, Gorai.010G095500, Gorai.010G098400, Gorai.010G099100, Gorai.010G100100, Gorai.010G101600, Gorai.010G102300, Gorai.010G111200, Gorai.010G112700, Gorai.010G113900, Gorai.010G118200, Gorai.010G118400, Gorai.010G137200, Gorai.010G137300, Gorai.010G141200, Gorai.010G146200, Gorai.010G147200, Gorai.010G148600, Gorai.010G156800, Gorai.010G157100, Gorai.010G157400, Gorai.010G163400,
Gorai.010G165200, Gorai.010G169500, Gorai.010G170400, Gorai.010G177100, Gorai.010G178800, Gorai.010G180600, Gorai.010G181700, Gorai.010G185300, Gorai.010G186900, Gorai.010G189400, Gorai.010G190400, Gorai.010G190700, Gorai.010G194500, Gorai.010G196300, Gorai.010G197800, Gorai.010G200100, Gorai.010G200800, Gorai.010G205000, Gorai.010G207600, Gorai.010G212400, Gorai.010G215700, Gorai.010G216700, Gorai.010G218600, Gorai.010G219500, Gorai.010G221800,
Gorai.010G224500, Gorai.010G225600, Gorai.010G231600, Gorai.010G231900, Gorai.010G232300, Gorai.010G234800, Gorai.010G235000, Gorai.010G237000, Gorai.010G241100, Gorai.010G242600, Gorai.010G247500, Gorai.010G250700, Gorai.010G253600, Gorai.010G254300, Gorai.010G255900, Gorai.011G007400, Gorai.011G016800, Gorai.011G019800, Gorai.011G022800, Gorai.011G023500, Gorai.011G025200, Gorai.011G025300, Gorai.011G026900, Gorai.011G038000, Gorai.011G042000,
Gorai.011G042200, Gorai.011G048300, Gorai.011G049400, Gorai.011G051000, Gorai.011G051600, Gorai.011G052000, Gorai.011G061800, Gorai.011G063000, Gorai.011G064600, Gorai.011G065700, Gorai.011G070300, Gorai.011G091700, Gorai.011G094300, Gorai.011G100500, Gorai.011G104900, Gorai.011G106600, Gorai.011G116900, Gorai.011G120000, Gorai.011G121700, Gorai.011G127000, Gorai.011G131400, Gorai.011G132800, Gorai.011G134100, Gorai.011G134600, Gorai.011G136600,
Gorai.011G139700, Gorai.011G142600, Gorai.011G146200, Gorai.011G148300, Gorai.011G150200, Gorai.011G161000, Gorai.011G161100, Gorai.011G161900, Gorai.011G167000, Gorai.011G172500, Gorai.011G175200, Gorai.011G177300, Gorai.011G178000, Gorai.011G181400, Gorai.011G182400, Gorai.011G185800, Gorai.011G186800, Gorai.011G187200, Gorai.011G191200, Gorai.011G196200, Gorai.011G201200, Gorai.011G204500, Gorai.011G207800, Gorai.011G208500, Gorai.011G209100,
Gorai.011G212200, Gorai.011G219400, Gorai.011G219500, Gorai.011G219800, Gorai.011G219900, Gorai.011G222600, Gorai.011G222900, Gorai.011G226300, Gorai.011G228200, Gorai.011G231100, Gorai.011G231900, Gorai.011G234900, Gorai.011G236500, Gorai.011G239500, Gorai.011G240200, Gorai.011G241400, Gorai.011G244600, Gorai.011G246100, Gorai.011G252000, Gorai.011G253100, Gorai.011G253400, Gorai.011G257100, Gorai.011G269300, Gorai.011G271400, Gorai.011G274200,
Gorai.011G278500, Gorai.011G283000, Gorai.011G284600, Gorai.011G288300, Gorai.011G288500, Gorai.011G289100, Gorai.011G292300, Gorai.011G292700, Gorai.012G000200, Gorai.012G000300, Gorai.012G005200, Gorai.012G008100, Gorai.012G009000, Gorai.012G010000, Gorai.012G010500, Gorai.012G012400, Gorai.012G016800, Gorai.012G018400, Gorai.012G018500, Gorai.012G018600, Gorai.012G020500, Gorai.012G024000, Gorai.012G028900, Gorai.012G035800, Gorai.012G036400,
Gorai.012G037000, Gorai.012G044100, Gorai.012G055300, Gorai.012G057400, Gorai.012G058500, Gorai.012G061100, Gorai.012G063400, Gorai.012G070000, Gorai.012G075100, Gorai.012G077100, Gorai.012G080800, Gorai.012G081600, Gorai.012G085200, Gorai.012G087800, Gorai.012G089000, Gorai.012G090900, Gorai.012G091800, Gorai.012G093100, Gorai.012G095400, Gorai.012G096800, Gorai.012G098200, Gorai.012G098400, Gorai.012G109200, Gorai.012G113500, Gorai.012G114800,
Gorai.012G120200, Gorai.012G121100, Gorai.012G125100, Gorai.012G130000, Gorai.012G131300, Gorai.012G135900, Gorai.012G137200, Gorai.012G147000, Gorai.012G149400, Gorai.012G155100, Gorai.012G161600, Gorai.012G164800, Gorai.012G164900, Gorai.012G165200, Gorai.012G165600, Gorai.012G165700, Gorai.012G165800, Gorai.012G166200, Gorai.012G166500, Gorai.012G171900, Gorai.012G172900, Gorai.012G174700, Gorai.012G176100, Gorai.012G176200, Gorai.012G176400,
Gorai.012G178900, Gorai.012G179800, Gorai.012G184600, Gorai.012G184800, Gorai.013G001700, Gorai.013G002000, Gorai.013G004500, Gorai.013G012900, Gorai.013G013200, Gorai.013G014000, Gorai.013G017900, Gorai.013G020100, Gorai.013G020700, Gorai.013G022600, Gorai.013G023300, Gorai.013G023600, Gorai.013G025200, Gorai.013G025300, Gorai.013G030100, Gorai.013G036500, Gorai.013G037600, Gorai.013G037700, Gorai.013G041100, Gorai.013G044000, Gorai.013G052400,
Gorai.013G053500, Gorai.013G058500, Gorai.013G062200, Gorai.013G068900, Gorai.013G070000, Gorai.013G070300, Gorai.013G071500, Gorai.013G072300, Gorai.013G072800, Gorai.013G073900, Gorai.013G075700, Gorai.013G079800, Gorai.013G080600, Gorai.013G080700, Gorai.013G083500, Gorai.013G083900, Gorai.013G084700, Gorai.013G085000, Gorai.013G090100, Gorai.013G090400, Gorai.013G090600, Gorai.013G093700, Gorai.013G100200, Gorai.013G105600, Gorai.013G109600,
Gorai.013G111200, Gorai.013G120000, Gorai.013G122200, Gorai.013G124600, Gorai.013G126000, Gorai.013G129400, Gorai.013G132600, Gorai.013G135300, Gorai.013G135500, Gorai.013G135600, Gorai.013G135700, Gorai.013G135800, Gorai.013G135900, Gorai.013G136000, Gorai.013G136100, Gorai.013G136200, Gorai.013G136300, Gorai.013G144100, Gorai.013G145500, Gorai.013G150900, Gorai.013G155500, Gorai.013G156300, Gorai.013G160300, Gorai.013G163300, Gorai.013G168500,
Gorai.013G173700, Gorai.013G179200, Gorai.013G182600, Gorai.013G185400, Gorai.013G185800, Gorai.013G193300, Gorai.013G195100, Gorai.013G196300, Gorai.013G196700, Gorai.013G197100, Gorai.013G198600, Gorai.013G198700, Gorai.013G198800, Gorai.013G200400, Gorai.013G201700, Gorai.013G202900, Gorai.013G204500, Gorai.013G214200, Gorai.013G217200, Gorai.013G220600, Gorai.013G223100, Gorai.013G225400, Gorai.013G227900, Gorai.013G228600, Gorai.013G235700,
Gorai.013G249500, Gorai.013G250000, Gorai.013G255100, Gorai.013G255400, Gorai.013G255700, Gorai.013G264100, Gorai.013G264200, Gorai.013G264700, Gorai.013G265200, Gorai.013G265500, Gorai.013G267200, Gorai.013G270400, Gorai.N001200, Gorai.N005800, Gorai.N006700, Gorai.N007100, Gorai.N013600, Gorai.N013900, Gorai.N015000, Gorai.N018500, Gorai.N024800
